MapMan bin: Vesicle trafficking > post-Golgi trafficking > clathrin coated vesicle (CCV) machinery > AP-1 trans-Golgi network cargo adaptor complex > large subunit beta (AP1/2B)
Species: Vanilla planifolia
Database: MapMan bin assignment (PLAZA 5.0)
Identifier: 22.3.1.2.2
Parent bin: Vesicle trafficking > post-Golgi trafficking > clathrin coated vesicle (CCV) machinery > AP-1 trans-Golgi network cargo adaptor complex

Genes assigned to this bin (1):
- HPP92_008911
